Organism: Sporosarcina globispora. Proteins placed by automatic annotation (unreviewed entries).

Member: phosphatidylglycerol--prolipoprotein diacylglyceryl transferase (EC 2.5.1.145). Genes: lgt (AF332_05660, A0A0M0G9A4)
  L-cysteinyl-[prolipoprotein] + a 1,2-diacyl-sn-glycero-3-phospho-(1'-sn-glycerol) = an S-1,2-diacyl-sn-glyceryl-L-cysteinyl-[prolipoprotein] + sn-glycerol 1-phosphate + H(+) [RHEA:56712]

Pathway: lipoprotein biosynthesis (diacylglyceryl transfer) (protein modification) in Sporosarcina globispora.
